Basigin interactions

Organism: Rattus norvegicus
Source: Reactome R-RNO-210991

Inferred computationally, by protein orthology, from the curated human pathway; names of forms and residue numbers follow that pathway's proteins.

Parent pathway: Cell surface interactions at the vascular wall

PMID: 17700972

Steps (the source gives no order):

Step 1. Basigin homodimerises
2 BSG → BSG dimer
Takes place in: plasma membrane
Where:
  BSG dimer = complex of 2 BSG
PMID: 10880960

Step 2. CyP60 chaperones Basigin
PPIL2 [Golgi lumen] + BSG [Golgi membrane] → CyP60 complexed with Basigin [Golgi membrane]
Where:
  CyP60 complexed with Basigin = complex of PPIL2, BSG
PMID: 15946952

Step 3. Basigin binds to integrins
Integrin alpha3beta1, alpha6beta1 + BSG → BSG:Integrin alpha3beta1, alpha6beta1
Takes place in: plasma membrane
Where:
  Integrin alpha3beta1, alpha6beta1 = any of Integrin alpha3beta1, Integrin alpha6beta1
  Integrin alpha3beta1 = complex of ITGB1, ITGA3(33-1051)
  Integrin alpha6beta1 = complex of ITGB1, ITGA6(24-1130)
  BSG:Integrin alpha3beta1, alpha6beta1 = complex of Integrin alpha3beta1, alpha6beta1, BSG
PMID: 9360995

Step 4. Basigin binds Mannose-carrying cell recognition molecules
Mannose-carrying cell recognition molecules + BSG → Basigin:Mannose-carrying cell recognition molecules
Takes place in: plasma membrane
Where:
  Mannose-carrying cell recognition molecules = any of MAG, Sodium/potassium-transporting ATPase beta subunit, L1CAM
  Sodium/potassium-transporting ATPase beta subunit = complex of ATP1B2, ATP1B3, ATP1B1
  Basigin:Mannose-carrying cell recognition molecules = complex of Mannose-carrying cell recognition molecules, BSG
PMID: 12558975

Step 5. Basigin binds CD98 complex
CD98hc complex + BSG → Basigin:CD98hc complex
Takes place in: plasma membrane
Where:
  CD98hc complex = any of SLC7A10:SLC3A2 heterodimer, SLC7A11:SLC3A2 heterodimer, SLC7A5:SLC3A2, SLC7A6:SLC3A2 heterodimer, SLC7A7:SLC3A2 heterodimer, SLC7A8:SLC3A2 heterodimer, SLC7A9:SLC3A2 heterodimer
  SLC7A10:SLC3A2 heterodimer = complex of Slc7a10, SLC3A2
  SLC7A11:SLC3A2 heterodimer = complex of SLC3A2, SLC7A11
  SLC7A5:SLC3A2 = complex of SLC3A2, SLC7A5
  SLC7A6:SLC3A2 heterodimer = complex of SLC3A2, SLC7A6
  SLC7A7:SLC3A2 heterodimer = complex of SLC3A2, SLC7A7
  SLC7A8:SLC3A2 heterodimer = complex of SLC3A2, SLC7A8
  SLC7A9:SLC3A2 heterodimer = complex of SLC7A9, SLC3A2
  Basigin:CD98hc complex = complex of CD98hc complex, BSG
PMID: 15901826

Step 6. Basigin interacts with CD43
SPN + BSG → BSG:SPN
Takes place in: plasma membrane
Where:
  BSG:SPN = complex of SPN, BSG
PMID: 17996943

Step 7. Basigin binds CyPA
PPIA [extracellular region] + BSG [plasma membrane] → BSG:PPIA [plasma membrane]
Activators (+): HS [extracellular region]
Where:
  BSG:PPIA = complex of PPIA, BSG
  HS = heparan sulfate
PMID: 11943775

Step 8. Basigin binds MCT1, MCT3 and MCT4
2 Monocarboxylate Transporter Set (MCT) + 2 BSG → BSG:MCTs
Takes place in: plasma membrane
Where:
  Monocarboxylate Transporter Set (MCT) = any of Slc16a1, Slc16a8, Slc16a3
  BSG:MCTs = complex of Monocarboxylate Transporter Homodimers, 2 BSG
  Monocarboxylate Transporter Homodimers = any of MCT1 homodimer, MCT3 homodimer, MCT4 homodimer
  MCT1 homodimer = complex of 2 Slc16a1
  MCT3 homodimer = complex of 2 Slc16a8
  MCT4 homodimer = complex of 2 Slc16a3
PMID: 11719518, 10921872, 16260747

Step 9. Caveolin-1 binds Basigin
CAV1 + BSG → Caveolin-1 bound to Basigin
Takes place in: Golgi membrane
Where:
  Caveolin-1 bound to Basigin = complex of CAV1, BSG
PMID: 15201341, 14707126

Step 10. Basigin binds Matrix metalloproteinase-1
MMP1(100-469) (Mmp1b) [extracellular region] + BSG [plasma membrane] → BSG:MMP1(100-469) [plasma membrane]
Where:
  BSG:MMP1(100-469) = complex of MMP1(100-469) (Mmp1b), BSG
PMID: 10706100

Participating genes (25): Atp1b1, Atp1b2, Atp1b3, Bsg, Cav1, Itga3, Itga6, Itgb1, L1cam, Mag, Mmp1b, Ppia, Ppil2, Slc16a1, Slc16a3, Slc16a8, Slc3a2, Slc7a10, Slc7a11, Slc7a5, Slc7a6, Slc7a7, Slc7a8, Slc7a9, Spn